DNA replication in Pontibacter flavimaris

Class: Genetic information processing. Proteins placed by automatic annotation (unreviewed entries).

Member: ribonucleoside-diphosphate reductase (EC 1.17.4.1). Genes: A3841_13720 (A0A1Q5PF79)
  a 2'-deoxyribonucleoside 5'-diphosphate + [thioredoxin]-disulfide + H2O = a ribonucleoside 5'-diphosphate + [thioredoxin]-dithiol [RHEA:23252]
Other members. Genes: A3841_13725 (A0A1Q5PG97)
